Membrane Lipid Metabolism in Porphyrobacter donghaensis CCH1 A1
Subsystem of EMBL GEMs Porphyrobacter donghaensis CCH1 A1, a genome-scale metabolic model of Porphyrobacter donghaensis CCH1 A1. It holds 53 reactions and 32 genes.
The model file names no subsystems; reactions are grouped by the subsystem or pathway that their identifiers have in BiGG, VMH, KEGG or MetaCyc, so a group may be only a fragment of its pathway.

reaction | equation | compartment | EC | gene rule | PMID
ACOAD1f: Acyl-CoA dehydrogenase (butanoyl-CoA) | Butanoyl-CoA + FAD <-> Crotonoyl-CoA + FADH2 | cytosol | 1.3.99.3 | WP_073974173.1 or WP_073974603.1 or WP_073974800.1 or WP_073974984.1 or WP_073975438.1 | -
ECOAH1: 3-hydroxyacyl-CoA dehydratase (3-hydroxybutanoyl-CoA) | (S)-3-Hydroxybutanoyl-CoA <-> Crotonoyl-CoA + H2O | cytosol | 4.2.1.55 | WP_054525391.1 or WP_073973384.1 or WP_073974170.1 or WP_073975158.1 or WP_073975377.1 or WP_073975568.1 or WP_073975855.1 | -
ACOAD2f: Acyl-CoA dehydrogenase (hexanoyl-CoA) | FAD + Hexanoyl-CoA (n-C6:0CoA) <-> FADH2 + Trans-Hex-2-enoyl-CoA | cytosol | 1.3.99.3 | WP_073974173.1 or WP_073974603.1 or WP_073974800.1 or WP_073974984.1 or WP_073975438.1 | -
ECOAH2: 3-hydroxyacyl-CoA dehydratase (3-hydroxyhexanoyl-CoA) | (S)-3-Hydroxyhexanoyl-CoA <-> H2O + Trans-Hex-2-enoyl-CoA | cytosol | 4.2.1.74 | WP_054525391.1 or WP_073973384.1 or WP_073974170.1 or WP_073975158.1 or WP_073975377.1 or WP_073975568.1 or WP_073975855.1 | -
ACOAD3f: Acyl-CoA dehydrogenase (octanoyl-CoA) | FAD + Octanoyl-CoA (n-C8:0CoA) <-> FADH2 + Trans-Oct-2-enoyl-CoA | cytosol | 1.3.99.3 | WP_073974173.1 or WP_073974603.1 or WP_073974800.1 or WP_073974984.1 or WP_073975438.1 | -
ECOAH3: 3-hydroxyacyl-CoA dehydratase (3-hydroxyoctanoyl-CoA) | (S)-3-Hydroxyoctanoyl-CoA <-> H2O + Trans-Oct-2-enoyl-CoA | cytosol | 4.2.1.74 | WP_054525391.1 or WP_073973384.1 or WP_073974170.1 or WP_073975158.1 or WP_073975377.1 or WP_073975568.1 or WP_073975855.1 | -
ACOAD5f: Acyl-CoA dehydrogenase (dodecanoyl-CoA) | Dodecanoyl-CoA (n-C12:0CoA) + FAD -> Trans-Dodec-2-enoyl-CoA + FADH2 | cytosol | 1.3.99.3 | WP_073974173.1 or WP_073974603.1 or WP_073974800.1 or WP_073974984.1 or WP_073975438.1 | -
ECOAH5: 3-hydroxyacyl-CoA dehydratase (3-hydroxydodecanoyl-CoA) | (S)-3-Hydroxydodecanoyl-CoA <-> Trans-Dodec-2-enoyl-CoA + H2O | cytosol | 4.2.1.74 | WP_054525391.1 or WP_073974170.1 or WP_073975158.1 or WP_073975377.1 or WP_073975568.1 or WP_073975855.1 | -
ACOAD6f: Acyl-CoA dehydrogenase (tetradecanoyl-CoA) | FAD + Tetradecanoyl-CoA (n-C14:0CoA) <-> FADH2 + Trans-Tetradec-2-enoyl-CoA | cytosol | 1.3.99.3 | WP_073974173.1 or WP_073974603.1 or WP_073974800.1 or WP_073974984.1 or WP_073975438.1 | -
CTECOAI6: 3-cis-2-trans-enoyl-CoA isomerase | Tetradecenoyl-CoA (n-C14:1CoA) <-> Trans-Tetradec-2-enoyl-CoA | cytosol | 5.3.3.8 | WP_054525391.1 or WP_073975158.1 or WP_073975377.1 or WP_073975568.1 or WP_073975855.1 or WP_081096812.1 | -
ECOAH6: 3-hydroxyacyl-CoA dehydratase (3-hydroxytetradecanoyl-CoA) | (S)-3-Hydroxytetradecanoyl-CoA <-> H2O + Trans-Tetradec-2-enoyl-CoA | cytosol | 4.2.1.74 | WP_054525391.1 or WP_073973384.1 or WP_073974170.1 or WP_073975158.1 or WP_073975377.1 or WP_073975568.1 or WP_073975855.1 | -
ACOAD8f: Acyl-CoA dehydrogenase (octadecanoyl-CoA) | FAD + Stearoyl-CoA (n-C18:0CoA) <-> FADH2 + Trans-Octadec-2-enoyl-CoA | cytosol | - | WP_073974173.1 or WP_073974603.1 or WP_073974800.1 or WP_073974984.1 or WP_073975438.1 | -
CTECOAI8: 3-cis-2-trans-enoyl-CoA isomerase | Octadecenoyl-CoA (n-C18:1CoA) <-> Trans-Octadec-2-enoyl-CoA | cytosol | 5.3.3.8 | WP_054525391.1 or WP_073975158.1 or WP_073975377.1 or WP_073975568.1 or WP_073975855.1 or WP_081096812.1 | -
ECOAH8: 3-hydroxyacyl-CoA dehydratase (3-hydroxyoctadecanoyl-CoA) | (S)-3-Hydroxyoctadecanoyl-CoA <-> H2O + Trans-Octadec-2-enoyl-CoA | cytosol | 4.2.1.134 | WP_054525391.1 or WP_073975158.1 or WP_073975377.1 or WP_073975568.1 or WP_073975855.1 | -
CTECOAI7: 3-cis-2-trans-enoyl-CoA isomerase | Hexadecenoyl-CoA (n-C16:1CoA) <-> Trans-Hexadec-2-enoyl-CoA | cytosol | 5.3.3.8 | WP_054525391.1 or WP_073975158.1 or WP_073975377.1 or WP_073975568.1 or WP_073975855.1 or WP_081096812.1 | -
ACOAD7f: Acyl-CoA dehydrogenase (hexadecanoyl-CoA) | FAD + Palmitoyl-CoA (n-C16:0CoA) <-> FADH2 + Trans-Hexadec-2-enoyl-CoA | cytosol | 1.3.99.3 | WP_073974173.1 or WP_073974603.1 or WP_073974800.1 or WP_073974984.1 or WP_073975438.1 | -
ECOAH7: 3-hydroxyacyl-CoA dehydratase (3-hydroxyhexadecanoyl-CoA) | (S)-3-Hydroxyhexadecanoyl-CoA <-> H2O + Trans-Hexadec-2-enoyl-CoA | cytosol | 4.2.1.74 | WP_054525391.1 or WP_073973384.1 or WP_073974170.1 or WP_073975158.1 or WP_073975377.1 or WP_073975568.1 or WP_073975855.1 | -
ACACT1r: Acetyl-CoA C-acetyltransferase | 2 Acetyl-CoA <-> Acetoacetyl-CoA + CoA | cytosol | 2.3.1.9 | WP_066542498.1 or WP_073974605.1 or WP_073975570.1 or WP_073975610.1 or WP_073977341.1 | -
HACD1: 3-hydroxyacyl-CoA dehydrogenase (acetoacetyl-CoA) | Acetoacetyl-CoA + H+ + NADH <-> (S)-3-Hydroxybutanoyl-CoA + NAD+ | cytosol | 1.1.1.35 | WP_073974439.1 | -
HACD1i: 3-hydroxyacyl-CoA dehydrogenase (acetoacetyl-CoA) | (S)-3-Hydroxybutanoyl-CoA + NAD+ -> Acetoacetyl-CoA + H+ + NADH | cytosol | 1.1.1.35 | WP_073975569.1 or WP_081096812.1 | -
KAT1: 3-ketoacyl-CoA thiolase | Acetoacetyl-CoA + CoA -> 2 Acetyl-CoA | cytosol | 2.3.1.9 | WP_073975107.1 or WP_073975570.1 | -
ACACT2r: Acetyl-CoA C-acyltransferase (butanoyl-CoA) (r) | Acetyl-CoA + Butanoyl-CoA <-> 3-Oxohexanoyl-CoA + CoA | cytosol | 2.3.1.9 | WP_073974605.1 or WP_073975570.1 or WP_073977341.1 | -
HACD2: 3-hydroxyacyl-CoA dehydrogenase (3-oxohexanoyl-CoA) | 3-Oxohexanoyl-CoA + H+ + NADH <-> (S)-3-Hydroxyhexanoyl-CoA + NAD+ | cytosol | 1.1.1.35 | WP_073974439.1 | -
HACD2i: 3-hydroxyacyl-CoA dehydrogenase (3-oxohexanoyl-CoA) | (S)-3-Hydroxyhexanoyl-CoA + NAD+ -> 3-Oxohexanoyl-CoA + H+ + NADH | cytosol | 1.1.1.35 | WP_073975569.1 or WP_081096812.1 | -
ACACT3r: Acetyl-CoA C-acyltransferase (hexanoyl-CoA) (r) | Acetyl-CoA + Hexanoyl-CoA (n-C6:0CoA) <-> 3-Oxooctanoyl-CoA + CoA | cytosol | 2.3.1.9 | WP_073975570.1 or WP_073977341.1 | -
HACD3: 3-hydroxyacyl-CoA dehydrogenase (3-oxooctanoyl-CoA) | 3-Oxooctanoyl-CoA + H+ + NADH <-> (S)-3-Hydroxyoctanoyl-CoA + NAD+ | cytosol | 1.1.1.35 | WP_073974439.1 | -
HACD3i: 3-hydroxyacyl-CoA dehydrogenase (3-oxooctanoyl-CoA) | (S)-3-Hydroxyoctanoyl-CoA + NAD+ -> 3-Oxooctanoyl-CoA + H+ + NADH | cytosol | 1.1.1.35 | WP_073975569.1 or WP_081096812.1 | -
ACACT4r: Acetyl-CoA C-acyltransferase (octanoyl-CoA) (r) | Acetyl-CoA + Octanoyl-CoA (n-C8:0CoA) <-> 3-Oxodecanoyl-CoA + CoA | cytosol | 2.3.1.9 | WP_073975570.1 or WP_073977341.1 | -
HACD4: 3-hydroxyacyl-CoA dehydrogenase (3-oxodecanoyl-CoA) | 3-Oxodecanoyl-CoA + H+ + NADH <-> (S)-3-Hydroxydecanoyl-CoA + NAD+ | cytosol | 1.1.1.35 | WP_073974439.1 | -
ECOAH4: 3-hydroxyacyl-CoA dehydratase (3-hydroxydecanoyl-CoA) | (S)-3-Hydroxydecanoyl-CoA <-> Trans-Dec-2-enoyl-CoA + H2O | cytosol | 4.2.1.74 | WP_054525391.1 or WP_073973384.1 or WP_073974170.1 or WP_073975158.1 or WP_073975377.1 or WP_073975568.1 or WP_073975855.1 | -
ACOAD4f: Acyl-CoA dehydrogenase (decanoyl-CoA) | Decanoyl-CoA (n-C10:0CoA) + FAD <-> Trans-Dec-2-enoyl-CoA + FADH2 | cytosol | 1.3.99.3 | WP_073974173.1 or WP_073974603.1 or WP_073974800.1 or WP_073974984.1 or WP_073975438.1 | -
HACD4i: 3-hydroxyacyl-CoA dehydrogenase (3-oxodecanoyl-CoA) | (S)-3-Hydroxydecanoyl-CoA + NAD+ -> 3-Oxodecanoyl-CoA + H+ + NADH | cytosol | 1.1.1.35 | WP_073975569.1 or WP_081096812.1 | -
ACACT6r: Acetyl-CoA C-acyltransferase (dodecanoyl-CoA) (r) | Acetyl-CoA + Dodecanoyl-CoA (n-C12:0CoA) <-> 3-Oxotetradecanoyl-CoA + CoA | cytosol | 2.3.1.9 | WP_073975570.1 or WP_073977341.1 | -
HACD6: 3-hydroxyacyl-CoA dehydrogenase (3-oxotetradecanoyl-CoA) | 3-Oxotetradecanoyl-CoA + H+ + NADH <-> (S)-3-Hydroxytetradecanoyl-CoA + NAD+ | cytosol | 1.1.1.35 | WP_073974439.1 | -
HACD6i: 3-hydroxyacyl-CoA dehydrogenase (3-oxotetradecanoyl-CoA) | (S)-3-Hydroxytetradecanoyl-CoA + NAD+ -> 3-Oxotetradecanoyl-CoA + H+ + NADH | cytosol | 1.1.1.35 | WP_073975569.1 or WP_081096812.1 | -
ACACT7r: Acetyl-CoA C-acyltransferase (tetradecanoyl-CoA) (r) | Acetyl-CoA + Tetradecanoyl-CoA (n-C14:0CoA) <-> 3-Oxohexadecanoyl-CoA + CoA | cytosol | 2.3.1.9 | WP_073975570.1 or WP_073977341.1 | -
HACD7: 3-hydroxyacyl-CoA dehydrogenase (3-oxohexadecanoyl-CoA) | 3-Oxohexadecanoyl-CoA + H+ + NADH <-> (S)-3-Hydroxyhexadecanoyl-CoA + NAD+ | cytosol | 1.1.1.35 | WP_073974439.1 | -
HACD7i: 3-hydroxyacyl-CoA dehydrogenase (3-oxohexadecanoyl-CoA) | (S)-3-Hydroxyhexadecanoyl-CoA + NAD+ -> 3-Oxohexadecanoyl-CoA + H+ + NADH | cytosol | 1.1.1.35 | WP_073975569.1 or WP_081096812.1 | -
ACACT8r: Acetyl-CoA acyltransferase (hexadecanoyl-CoA), (r) | 3-Oxooctadecanoyl-CoA + CoA <-> Acetyl-CoA + Palmitoyl-CoA (n-C16:0CoA) | cytosol | - | WP_073975570.1 or WP_073977341.1 | -
ACCOAC: Acetyl-CoA carboxylase | Acetyl-CoA + ATP + Bicarbonate -> ADP + H+ + Malonyl-CoA + Phosphate | cytosol | 6.4.1.2 | WP_073974375.1 and WP_073974993.1 and WP_073975689.1 and WP_081095094.1 | -
MCOATA: Malonyl-CoA-ACP transacylase | Acyl carrier protein + Malonyl-CoA <-> CoA + Malonyl-[acyl-carrier protein] | cytosol | 2.3.1.86 | WP_073973725.1 | -
KAS14: Beta-ketoacyl-ACP synthase | Acetyl-ACP + H+ + Malonyl-[acyl-carrier protein] -> Acyl carrier protein + Acetoacetyl-ACP + CO2 | cytosol | 2.3.1.86 | WP_073974341.1 or WP_073974838.1 or WP_073975777.1 | -
ACOATA: Acetyl-CoA ACP transacylase | Acyl carrier protein + Acetyl-CoA <-> Acetyl-ACP + CoA | cytosol | 2.3.1.86 | WP_073974341.1 or WP_073974838.1 or WP_073975777.1 or (WP_017666217.1 and WP_073974341.1) | -
KAS15: Beta-ketoacyl-ACP synthase (2) | Acetyl-CoA + H+ + Malonyl-[acyl-carrier protein] -> Acetoacetyl-ACP + CO2 + CoA | cytosol | 2.3.1.180 | WP_073974341.1 or WP_073974838.1 or WP_073975777.1 | -
KAS16: 3-hydroxy-myristoyl-ACP synthesis | Dodecanoyl-ACP (n-C12:0ACP) + 2 H+ + Malonyl-[acyl-carrier protein] + NADPH -> (R)-3-Hydroxytetradecanoyl-[acyl-carrier protein] + Acyl carrier protein + CO2 + NADP+ | cytosol | - | WP_073973723.1 and WP_073974838.1 | -
MACPD: Malonyl-ACP decarboxylase | H+ + Malonyl-[acyl-carrier protein] -> Acetyl-ACP + CO2 | cytosol | 4.1.1.87 | WP_073974341.1 or WP_073974838.1 or WP_073975777.1 | -
ACACT5r: Acetyl-CoA C-acyltransferase (decanoyl-CoA) (r) | 3-Oxododecanoyl-CoA + CoA -> Acetyl-CoA + Decanoyl-CoA (n-C10:0CoA) | cytosol | 2.3.1.9 | WP_073975570.1 or WP_073977341.1 | -
CDAPPA_EC: CDP-Diacylglycerol pyrophostatase (Ecoli) | H2O + 0.02 CDPdiacylglycerol (E coli) -> CMP + 2 H+ + 0.02 Phosphatidate (E.coli) | cytosol | - | - | -
DASYN_EC: CDP-Diacylglycerol synthetase (Ecoli) | CTP + H+ + 0.02 Phosphatidate (E.coli) <-> Diphosphate + 0.02 CDPdiacylglycerol (E coli) | cytosol | - | WP_073975786.1 | -
HACD5: 3-hydroxyacyl-CoA dehydrogenase (3-oxododecanoyl-CoA) | 3-Oxododecanoyl-CoA + H+ + NADH <-> (S)-3-Hydroxydodecanoyl-CoA + NAD+ | cytosol | 1.1.1.35 | WP_073974439.1 | -
HACD5i: 3-hydroxyacyl-CoA dehydrogenase (3-oxododecanoyl-CoA) | (S)-3-Hydroxydodecanoyl-CoA + NAD+ -> 3-Oxododecanoyl-CoA + H+ + NADH | cytosol | 1.1.1.35 | WP_073975569.1 or WP_081096812.1 | -
HACD8: 3-hydroxyacyl-CoA dehydrogenase (3-oxooctadecanoyl-CoA), peroxisomal | 3-Oxooctadecanoyl-CoA + H+ + NADH <-> (S)-3-Hydroxyoctadecanoyl-CoA + NAD+ | cytosol | 1.1.1.35 | WP_073974439.1 | -
HACD8i: 3-hydroxyacyl-CoA dehydrogenase (3-oxooctadecanoyl-CoA) | (S)-3-Hydroxyoctadecanoyl-CoA + NAD+ -> 3-Oxooctadecanoyl-CoA + H+ + NADH | cytosol | 1.1.1.35 | WP_081096812.1 | -

Genes: WP_066542498.1, WP_073974605.1, WP_073975570.1, WP_073975610.1, WP_073977341.1, WP_073974375.1, WP_073974993.1, WP_073975689.1, WP_081095094.1, WP_073974173.1, WP_073974603.1, WP_073974800.1, WP_073974984.1, WP_073975438.1, WP_073974341.1, WP_073974838.1, WP_073975777.1, WP_017666217.1, WP_054525391.1, WP_073975158.1, WP_073975377.1, WP_073975568.1, WP_073975855.1, WP_081096812.1, WP_073975786.1, WP_073973384.1, WP_073974170.1, WP_073974439.1, WP_073975569.1, WP_073973723.1, WP_073975107.1, WP_073973725.1